A KEGG organism pathway
Organism: Mycolicibacterium moriokaense (Prokaryotes > Bacteria > Actinomycetota > Mycolicibacterium)
The steps and any description are KEGG's general ones. This genome's genes are matched to them by orthology.

## Reactions
L-Glutamate => L-Glutamyl 5-phosphate. ATP + L-Glutamate <=> ADP + L-Glutamyl 5-phosphate (R00239, EC 2.7.2.11). Catalysed by glutamate 5-kinase: proB (MMOR_26350).
L-Glutamyl 5-phosphate => L-Glutamate 5-semialdehyde. L-Glutamate 5-semialdehyde + Orthophosphate + NADP+ <=> L-Glutamyl 5-phosphate + NADPH + H+ (R03313, EC 1.2.1.41). Catalysed by glutamate-5-semialdehyde dehydrogenase: proA (MMOR_26460).

Name of this pathway: Carbapenem biosynthesis - Mycolicibacterium moriokaense
KEGG pathway mmor00332
Class: Metabolism > Biosynthesis of other secondary metabolites
